One subsystem of AGORA2 Lactobacillus hilgardii ATCC 8290, a genome-scale metabolic model of Lactobacillus hilgardii ATCC 8290, version 2.01: 141 reactions and 22 genes (part 1 of 2).
Reactions are grouped by the subsystem they have in other AGORA2 strains.

1. 1,3-propanediol dehydrogenase, reversible, EC 1.1.1.202
   3-Hydroxypropanal + proton + Nicotinamide adenine dinucleotide - reduced <-> Propane-1,3-diol + Nicotinamide adenine dinucleotide  (cytoplasm)
   Genes: 525327.3.peg.1933
   MetaNetX MNXR7174

2. 14-methyl-hexa-decanoyl-ACP[acyl-carrier-protein] transferase, EC 2.3.1.180
   14-methyl-hexa-decanoyl-ACP + Coenzyme A <-> acyl carrier protein + fa12coa,Anteiso-C17:0 CoA Anteisoheptadecanoyl-CoA  (cytoplasm)
   Genes: 525327.3.peg.1615
   MetaNetX MNXR53361

3. 2-methylbutanoyl-CoA[acyl-carrier-protein] transferase, EC 2.3.1.180
   2-methylbutanoyl-CoA(4-) + acyl carrier protein <-> 2-methylbutanoyl-ACP,2-methylbutyryl-ACP + Coenzyme A  (cytoplasm)
   Genes: 525327.3.peg.1615
   MetaNetX MNXR53357

4. 12-methyl-tetra-decanoyl-ACP[acyl-carrier-protein] transferase, EC 2.3.1.180
   12-methyl-tetra-decanoyl-ACP + Coenzyme A <-> acyl carrier protein + fa4coa,Anteiso-C15:0 CoA Anteisopentadecanoyl-CoA  (cytoplasm)
   Genes: 525327.3.peg.1615
   MetaNetX MNXR53360

5. 2-methylpropionyl-CoA[acyl-carrier-protein] transferase, EC 2.3.1.180
   acyl carrier protein + isobutyryl-CoA(4-) <-> 2-methylpropionyl-ACP,isobutyryl-ACP + Coenzyme A  (cytoplasm)
   Genes: 525327.3.peg.1615
   MetaNetX MNXR53359

6. 14-methyl-pentadecanoyl-ACP[acyl-carrier-protein] transferase, EC 2.3.1.180
   14-methyl-pentadecanoyl-ACP + Coenzyme A <-> acyl carrier protein + fa6coa,Iso-C16:0 CoA Isohexadecanoyl-CoA  (cytoplasm)
   Genes: 525327.3.peg.1615
   MetaNetX MNXR53365

7. 15-methyl-hexa-decanoyl-ACP[acyl-carrier-protein] transferase, EC 2.3.1.180
   15-methyl-hexa-decanoyl-ACP + Coenzyme A <-> acyl carrier protein + fa11coa, Iso-C17:0 CoA Isoheptadecanoyl-CoA  (cytoplasm)
   Genes: 525327.3.peg.1615
   MetaNetX MNXR53363

8. 13-methyl-tetra-decanoyl-ACP[acyl-carrier-protein] transferase, EC 2.3.1.180
   13-methyl-tetra-decanoyl-ACP + Coenzyme A <-> acyl carrier protein + fa3coa,Iso-C15:0 CoA Isopentadecanoyl-CoA  (cytoplasm)
   Genes: 525327.3.peg.1615
   MetaNetX MNXR53362

9. 12-methyl-tridecanoyl-ACP[acyl-carrier-protein] transferase, EC 2.3.1.180
   12-methyl-tridecanoyl-ACP + Coenzyme A <-> acyl carrier protein + fa1coa,Iso-C14:0 CoA Isotetradecanoyl-CoA  (cytoplasm)
   Genes: 525327.3.peg.1615
   MetaNetX MNXR53364

10. 3-methylbutanoyl-CoA[acyl-carrier-protein] transferase, EC 2.3.1.180
   acyl carrier protein + Isovaleryl-CoA <-> 3-methylbutanoyl-ACP,isovaleryl-ACP + Coenzyme A  (cytoplasm)
   Genes: 525327.3.peg.1615
   MetaNetX MNXR53358

11. hexadecanoyl-ACP[acyl-carrier-protein] transferase, EC 2.3.1.180
   Coenzyme A + Palmitoyl-ACP (n-C16:0ACP) <-> acyl carrier protein + Palmitoyl-CoA (n-C16:0CoA)  (cytoplasm)
   Genes: 525327.3.peg.1615
   MetaNetX MNXR78083

12. stearyl-ACP[acyl-carrier-protein] transferase, EC 2.3.1.180
   Coenzyme A + Octadecanoyl-ACP (n-C18:0ACP) <-> acyl carrier protein + Stearoyl-CoA (n-C18:0CoA)  (cytoplasm)
   Genes: 525327.3.peg.1615
   MetaNetX MNXR53368

13. tetradecanoyl-ACP[acyl-carrier-protein] transferase, EC 2.3.1.180
   Coenzyme A + Myristoyl-ACP (n-C14:0ACP) <-> acyl carrier protein + Tetradecanoyl-CoA (n-C14:0CoA)  (cytoplasm)
   Genes: 525327.3.peg.1615
   MetaNetX MNXR53366

14. myristoyl-1-acylglycerol-3-phosphate O-acyltransferase, EC 2.3.1.51
   1-tetradecanoyl-sn-glycerol 3-phosphate + Tetradecanoyl-CoA (n-C14:0CoA) -> Coenzyme A + 1,2-ditetradecanoyl-sn-glycerol 3-phosphate  (cytoplasm)
   Genes: 525327.3.peg.1248
   MetaNetX MNXR94333

15. CDP-diacylglycerol synthetase (n-C14:0), EC 2.7.7.41
   CTP + proton + 1,2-ditetradecanoyl-sn-glycerol 3-phosphate -> CDP-1,2-ditetradecanoylglycerol + Diphosphate  (cytoplasm)
   Genes: 525327.3.peg.1259
   MetaNetX MNXR82152

16. Phosphatidylglycerol synthase (n-C14:0), EC 2.7.8.5
   CDP-1,2-ditetradecanoylglycerol + Glycerol 3-phosphate -> CMP + proton + Phosphatidylglycerophosphate (ditetradecanoyl, n-C14:0)  (cytoplasm)
   Genes: 525327.3.peg.1198
   MetaNetX MNXR69693

17. stearoyl-1-acylglycerol-3-phosphate O-acyltransferase, EC 2.3.1.51
   1-octadecanoyl-sn-glycerol 3-phosphate + Stearoyl-CoA (n-C18:0CoA) -> Coenzyme A + 1,2-dioctadecanoyl-sn-glycerol 3-phosphate  (cytoplasm)
   Genes: 525327.3.peg.1248
   MetaNetX MNXR94334

18. CDP-diacylglycerol synthetase (n-C18:0), EC 2.7.7.41
   CTP + proton + 1,2-dioctadecanoyl-sn-glycerol 3-phosphate -> CDP-1,2-dioctadecanoylglycerol + Diphosphate  (cytoplasm)
   Genes: 525327.3.peg.1259
   MetaNetX MNXR82154

19. Phosphatidylglycerol synthase (n-C18:0), EC 2.7.8.5
   CDP-1,2-dioctadecanoylglycerol + Glycerol 3-phosphate -> CMP + proton + Phosphatidylglycerophosphate (dioctadecanoyl, n-C18:0)  (cytoplasm)
   Genes: 525327.3.peg.1198
   MetaNetX MNXR69698

20. palmitoyl-1-acylglycerol-3-phosphate O-acyltransferase, EC 2.3.1.51
   1-hexadecanoyl-sn-glycerol 3-phosphate + Palmitoyl-CoA (n-C16:0CoA) -> Coenzyme A + 1,2-dihexadecanoyl-sn-glycerol 3-phosphate  (cytoplasm)
   Genes: 525327.3.peg.1248
   MetaNetX MNXR94332

21. CDP-diacylglycerol synthetase (n-C16:0), EC 2.7.7.41
   CTP + proton + 1,2-dihexadecanoyl-sn-glycerol 3-phosphate -> CDP-1,2-dihexadecanoylglycerol + Diphosphate  (cytoplasm)
   Genes: 525327.3.peg.1259
   MetaNetX MNXR82153

22. Phosphatidylglycerol synthase (n-C16:0), EC 2.7.8.5
   CDP-1,2-dihexadecanoylglycerol + Glycerol 3-phosphate -> CMP + proton + Phosphatidylglycerophosphate (dihexadecanoyl, n-C16:0)  (cytoplasm)
   Genes: 525327.3.peg.1198
   MetaNetX MNXR69695

23. isotetradecanoyl-1-acylglycerol-3-phosphate O-acyltransferase, EC 2.3.1.51
   1-isotetradecanoyl-sn-glycerol 3-phosphate (12-methyl-tridecanoyl, iso-C14) + fa1coa,Iso-C14:0 CoA Isotetradecanoyl-CoA -> Coenzyme A + proton + 1,2-diisotetradecanoyl-sn-glycerol 3-phosphate (12-methyl-tridecanoyl, iso-C14)  (cytoplasm)
   Genes: 525327.3.peg.1248
   MetaNetX MNXR28673

24. isotetradecanoyl-phosphatidate cytidylyltransferase, EC 2.7.7.41
   CTP + proton + 1,2-diisotetradecanoyl-sn-glycerol 3-phosphate (12-methyl-tridecanoyl, iso-C14) -> CDP-1,2-diisotetradecanoylglycerol (12-methyl-tridecanoyl, iso-C14) + Diphosphate  (cytoplasm)
   Genes: 525327.3.peg.1259
   MetaNetX MNXR80503

25. isotetradecanoyl-CDPdiacylglycerolsn-glycerol-3-phosphate 3-phosphatidyltransferase, EC 2.7.8.5
   CDP-1,2-diisotetradecanoylglycerol (12-methyl-tridecanoyl, iso-C14) + Glycerol 3-phosphate -> CMP + proton + Phosphatidylglycerophosphate (12-methyltridecanoyl, iso-C14)  (cytoplasm)
   Genes: 525327.3.peg.1198
   MetaNetX MNXR28718

26. isotetradecanoyl-glycerol-3-phosphate O-acyltransferase, EC 2.3.1.15
   Glycerol 3-phosphate + proton + fa1coa,Iso-C14:0 CoA Isotetradecanoyl-CoA -> 1-isotetradecanoyl-sn-glycerol 3-phosphate (12-methyl-tridecanoyl, iso-C14) + Coenzyme A  (cytoplasm)
   Genes: 525327.3.peg.846 and 525327.3.peg.862
   MetaNetX MNXR28664

27. isopentadecanoyl-1-acylglycerol-3-phosphate O-acyltransferase, EC 2.3.1.51
   1-isopentadecanoyl-sn-glycerol 3-phosphate (13-methyl-tetradecanoyl, iso-C15) + fa3coa,Iso-C15:0 CoA Isopentadecanoyl-CoA -> Coenzyme A + proton + 1,2-diisopentadecanoyl-sn-glycerol 3-phosphate (13-methyl-tetradecanoyl, iso-C15)  (cytoplasm)
   Genes: 525327.3.peg.1248
   MetaNetX MNXR28674

28. isopentadecanoyl-phosphatidate cytidylyltransferase, EC 2.7.7.41
   CTP + proton + 1,2-diisopentadecanoyl-sn-glycerol 3-phosphate (13-methyl-tetradecanoyl, iso-C15) -> CDP-1,2-diisopentadecanoylglycerol (13-methyl-tetradecanoyl, iso-C15) + Diphosphate  (cytoplasm)
   Genes: 525327.3.peg.1259
   MetaNetX MNXR80504

29. isopentadecanoyl-CDPdiacylglycerolsn-glycerol-3-phosphate 3-phosphatidyltransferase, EC 2.7.8.5
   CDP-1,2-diisopentadecanoylglycerol (13-methyl-tetradecanoyl, iso-C15) + Glycerol 3-phosphate -> CMP + proton + Phosphatidylglycerophosphate (13-methyltetradecanoyl, iso-C15)  (cytoplasm)
   Genes: 525327.3.peg.1198
   MetaNetX MNXR28719

30. isopentadecanoyl-glycerol-3-phosphate O-acyltransferase, EC 2.3.1.15
   Glycerol 3-phosphate + proton + fa3coa,Iso-C15:0 CoA Isopentadecanoyl-CoA -> 1-isopentadecanoyl-sn-glycerol 3-phosphate (13-methyl-tetradecanoyl, iso-C15) + Coenzyme A  (cytoplasm)
   Genes: 525327.3.peg.846 and 525327.3.peg.862
   MetaNetX MNXR28665

31. isoheptadecanoyl-1-acylglycerol-3-phosphate O-acyltransferase, EC 2.3.1.51
   1-isoheptadecanoyl-sn-glycerol 3-phosphate (15-methyl-hexadecanoyl, iso-C17) + fa11coa, Iso-C17:0 CoA Isoheptadecanoyl-CoA -> Coenzyme A + 1,2-diisoheptadecanoyl-sn-glycerol 3-phosphate (15-methyl-hexadecanoyl, iso-C17)  (cytoplasm)
   Genes: 525327.3.peg.1248
   MetaNetX MNXR28672

32. isoheptadecanoyl-phosphatidate cytidylyltransferase, EC 2.7.7.41
   CTP + proton + 1,2-diisoheptadecanoyl-sn-glycerol 3-phosphate (15-methyl-hexadecanoyl, iso-C17) -> CDP-1,2-diisoheptadecanoylglycerol (15-methyl-hexadecanoyl, iso-C17) + Diphosphate  (cytoplasm)
   Genes: 525327.3.peg.1259
   MetaNetX MNXR80501

33. isoheptadecanoyl-CDPdiacylglycerolsn-glycerol-3-phosphate 3-phosphatidyltransferase, EC 2.7.8.5
   CDP-1,2-diisoheptadecanoylglycerol (15-methyl-hexadecanoyl, iso-C17) + Glycerol 3-phosphate -> CMP + proton + Phosphatidylglycerophosphate (15-methyl-hexadecanoyl, iso-C17)  (cytoplasm)
   Genes: 525327.3.peg.1198
   MetaNetX MNXR28716

34. isoheptadecanoyl-glycerol-3-phosphate O-acyltransferase, EC 2.3.1.15
   Glycerol 3-phosphate + fa11coa, Iso-C17:0 CoA Isoheptadecanoyl-CoA -> 1-isoheptadecanoyl-sn-glycerol 3-phosphate (15-methyl-hexadecanoyl, iso-C17) + Coenzyme A  (cytoplasm)
   Genes: 525327.3.peg.846 and 525327.3.peg.862
   MetaNetX MNXR28662

35. isohexadecanoyl-1-acylglycerol-3-phosphate O-acyltransferase, EC 2.3.1.51
   1-isohexadecanoyl-sn-glycerol 3-phosphate (14-methyl-pentadecanoyl, iso-C16) + fa6coa,Iso-C16:0 CoA Isohexadecanoyl-CoA -> Coenzyme A + proton + 1,2-diisohexadecanoyl-sn-glycerol 3-phosphate (14-methyl-pentadecanoyl, iso-C16)  (cytoplasm)
   Genes: 525327.3.peg.1248
   MetaNetX MNXR28676

36. isohexadecanoyl-phosphatidate cytidylyltransferase, EC 2.7.7.41
   CTP + proton + 1,2-diisohexadecanoyl-sn-glycerol 3-phosphate (14-methyl-pentadecanoyl, iso-C16) -> CDP-1,2-diisohexadecanoylglycerol (14-methyl-pentadecanoyl, iso-C16) + Diphosphate  (cytoplasm)
   Genes: 525327.3.peg.1259
   MetaNetX MNXR80506

37. isohexadecanoyl-CDPdiacylglycerolsn-glycerol-3-phosphate 3-phosphatidyltransferase, EC 2.7.8.5
   CDP-1,2-diisohexadecanoylglycerol (14-methyl-pentadecanoyl, iso-C16) + Glycerol 3-phosphate -> CMP + proton + Phosphatidylglycerophosphate (14-methylpentadecanoyl, iso-C16)  (cytoplasm)
   Genes: 525327.3.peg.1198
   MetaNetX MNXR28721

38. isohexadecanoyl-glycerol-3-phosphate O-acyltransferase, EC 2.3.1.15
   Glycerol 3-phosphate + proton + fa6coa,Iso-C16:0 CoA Isohexadecanoyl-CoA -> 1-isohexadecanoyl-sn-glycerol 3-phosphate (14-methyl-pentadecanoyl, iso-C16) + Coenzyme A  (cytoplasm)
   Genes: 525327.3.peg.846 and 525327.3.peg.862
   MetaNetX MNXR28667

39. anteisopentadecanoyl-1-acylglycerol-3-phosphate O-acyltransferase, EC 2.3.1.51
   1-anteisopentadecanoyl-sn-glycerol 3-phosphate (12-methyl-tetradecanoyl, anteiso-C15) + fa4coa,Anteiso-C15:0 CoA Anteisopentadecanoyl-CoA -> Coenzyme A + proton + 1,2-dianteisopentadecanoyl-sn-glycerol 3-phosphate (12-methyl-tetradecanoyl, anteiso-C15)  (cytoplasm)
   Genes: 525327.3.peg.1248
   MetaNetX MNXR28675

40. anteisopentadecanoyl-phosphatidate cytidylyltransferase, EC 2.7.7.41
   CTP + proton + 1,2-dianteisopentadecanoyl-sn-glycerol 3-phosphate (12-methyl-tetradecanoyl, anteiso-C15) -> CDP-1,2-dianteisopentadecanoylglycerol (12-methyl-tetradecanoyl, anteiso-C15) + Diphosphate  (cytoplasm)
   Genes: 525327.3.peg.1259
   MetaNetX MNXR80505

41. anteisopentadecanoyl-CDPdiacylglycerolsn-glycerol-3-phosphate 3-phosphatidyltransferase, EC 2.7.8.5
   CDP-1,2-dianteisopentadecanoylglycerol (12-methyl-tetradecanoyl, anteiso-C15) + Glycerol 3-phosphate -> CMP + proton + Phosphatidylglycerophosphate (12-methyl-tetradecanoyl, anteiso-C15)  (cytoplasm)
   Genes: 525327.3.peg.1198
   MetaNetX MNXR28720

42. anteisopentadecanoyl-glycerol-3-phosphate O-acyltransferase, EC 2.3.1.15
   fa4coa,Anteiso-C15:0 CoA Anteisopentadecanoyl-CoA + Glycerol 3-phosphate + proton -> 1-anteisopentadecanoyl-sn-glycerol 3-phosphate (12-methyl-tetradecanoyl, anteiso-C15) + Coenzyme A  (cytoplasm)
   Genes: 525327.3.peg.846 and 525327.3.peg.862
   MetaNetX MNXR28666

43. anteisoheptadecanoyl-1-acylglycerol-3-phosphate O-acyltransferase, EC 2.3.1.51
   1-anteisoheptadecanoyl-sn-glycerol 3-phosphate (14-methyl-hexadecanoyl, anteiso-C17) + fa12coa,Anteiso-C17:0 CoA Anteisoheptadecanoyl-CoA -> Coenzyme A + 1,2-dianteisoheptadecanoyl-sn-glycerol 3-phosphate (14-methyl-hexadecanoyl, anteiso-C17)  (cytoplasm)
   Genes: 525327.3.peg.1248
   MetaNetX MNXR28671

44. anteisoheptadecanoyl-phosphatidate cytidylyltransferase, EC 2.7.7.41
   CTP + proton + 1,2-dianteisoheptadecanoyl-sn-glycerol 3-phosphate (14-methyl-hexadecanoyl, anteiso-C17) -> CDP-1,2-dianteisoheptadecanoylglycerol (14-methyl-hexadecanoyl, anteiso-C17) + Diphosphate  (cytoplasm)
   Genes: 525327.3.peg.1259
   MetaNetX MNXR80502

45. anteisoheptadecanoyl-CDPdiacylglycerolsn-glycerol-3-phosphate 3-phosphatidyltransferase, EC 2.7.8.5
   CDP-1,2-dianteisoheptadecanoylglycerol (14-methyl-hexadecanoyl, anteiso-C17) + Glycerol 3-phosphate -> CMP + proton + Phosphatidylglycerophosphate (14-methyl-hexadecanoyl, anteiso-C17)  (cytoplasm)
   Genes: 525327.3.peg.1198
   MetaNetX MNXR28717

46. anteisoheptadecanoyl-glycerol-3-phosphate O-acyltransferase, EC 2.3.1.15
   fa12coa,Anteiso-C17:0 CoA Anteisoheptadecanoyl-CoA + Glycerol 3-phosphate -> 1-anteisoheptadecanoyl-sn-glycerol 3-phosphate (14-methyl-hexadecanoyl, anteiso-C17) + Coenzyme A  (cytoplasm)
   Genes: 525327.3.peg.846 and 525327.3.peg.862
   MetaNetX MNXR28663

47. apolipoprotein N acyl transferase, EC 2.3.1.-
   Acetyl-CoA + Water + 2,3,4,5-Tetrahydrodipicolinate <-> N Acetyl L 2 amino 6 oxopimelate + Coenzyme A  (cytoplasm)
   Genes: 525327.3.1414.peg or 525327.3.284.peg
   MetaNetX MNXR7835

48. myristoyl-cardiolipin synthase, EC 2.7.8.-
   2 Phosphatidylglycerol (ditetradecanoyl, n-C14:0) <-> cardiolipin (tetratetradecanoyl, n-C14:0) + Glycerol  (cytoplasm)
   Genes: 525327.3.peg.194
   MetaNetX MNXR94338

49. palmitoyl-cardiolipin synthase, EC 2.7.8.-
   2 Phosphatidylglycerol (dihexadecanoyl, n-C16:0) <-> cardiolipin (tetrahexadecanoyl, n-C16:0) + Glycerol  (cytoplasm)
   Genes: 525327.3.peg.194
   MetaNetX MNXR80553

50. stearoyl-cardiolipin synthase, EC 2.7.8.-
   2 Phosphatidylglycerol (dioctadecanoyl, n-C18:0) <-> cardiolipin (tetraoctadecanoyl, n-C18:0) + Glycerol  (cytoplasm)
   Genes: 525327.3.peg.194
   MetaNetX MNXR80555

51. anteisopentadecanoyl-cardiolipin synthase, EC 2.7.8.-
   2 Phosphatidylglycerol (12-methyl-tetradecanoyl, anteiso-C15) <-> cardiolipin (12-methyl-tetradecanoyl, anteiso-C15) + Glycerol  (cytoplasm)
   Genes: 525327.3.peg.194
   MetaNetX MNXR80560

52. anteisoheptadecanoyl-cardiolipin synthase, EC 2.7.8.-
   2 Phosphatidylglycerol (14-methyl-hexadecanoyl, anteiso-C17) <-> cardiolipin (14-methyl-hexadecanoyl, anteiso-C17) + Glycerol  (cytoplasm)
   Genes: 525327.3.peg.194
   MetaNetX MNXR80557

53. isotetradecanoyl-cardiolipin synthase, EC 2.7.8.-
   2 Phosphatidylglycerol (12-methyltridecanoyl, iso-C14) <-> cardiolipin (12-methyl-tridecanoyl, iso-C14) + Glycerol  (cytoplasm)
   Genes: 525327.3.peg.194
   MetaNetX MNXR80558

54. isopentadecanoyl-cardiolipin synthase, EC 2.7.8.-
   2 Phosphatidylglycerol (13-methyltetradecanoyl, iso-C15) <-> cardiolipin (13-methyl-tetradecanoyl, iso-C15) + Glycerol  (cytoplasm)
   Genes: 525327.3.peg.194
   MetaNetX MNXR80559

55. isohexadecanoyl-cardiolipin synthase, EC 2.7.8.-
   2 Phosphatidylglycerol (14-methylpentadecanoyl, iso-C16) <-> cardiolipin (14-methyl-pentadecanoyl, iso-C16) + Glycerol  (cytoplasm)
   Genes: 525327.3.peg.194
   MetaNetX MNXR80561

56. isoheptadecanoyl-cardiolipin synthase, EC 2.7.8.-
   2 Phosphatidylglycerol (15-methyl-hexadecanoyl, iso-C17) <-> cardiolipin (15-methyl-hexadecanoyl, iso-C17) + Glycerol  (cytoplasm)
   Genes: 525327.3.peg.194
   MetaNetX MNXR80556

57. Glycerol dehydrogenase, EC 1.1.1.6
   Glycerol + Nicotinamide adenine dinucleotide -> glycerone + proton + Nicotinamide adenine dinucleotide - reduced  (cytoplasm)
   Genes: 525327.3.peg.191
   MetaNetX MNXR69172

58. Glycerol Kinase, EC 2.7.1.30
   ATP + Glycerol -> ADP + Glycerol 3-phosphate + proton  (cytoplasm)
   Genes: 525327.3.peg.1346 or 525327.3.peg.567
   Rhea 21647; KEGG R00847; MetaNetX MNXR100348

59. glycerol-3-phosphate acyltransferase (C12:0), EC 2.3.1.15
   Dodecanoyl-ACP (n-C12:0ACP) + Glycerol 3-phosphate -> 1-acyl-sn-glycerol 3-phosphate(2-) + acyl carrier protein  (cytoplasm)
   Genes: 525327.3.peg.846 and 525327.3.peg.862
   MetaNetX MNXR55513

60. 1-tetradecanoyl-sn-glycerol 3-phosphate O-acyltransferase (n-C12:0), EC 2.3.1.51
   1-acyl-sn-glycerol 3-phosphate(2-) + Dodecanoyl-ACP (n-C12:0ACP) -> acyl carrier protein + 1,2-didodecanoyl-sn-glycerol 3-phosphate  (cytoplasm)
   Genes: 525327.3.peg.1248
   MetaNetX MNXR68311

61. CDP-diacylglycerol synthetase (n-C12:0), EC 2.7.7.41
   CTP + proton + 1,2-didodecanoyl-sn-glycerol 3-phosphate -> CDP-1,2-didodecanoylglycerol + Diphosphate  (cytoplasm)
   Genes: 525327.3.peg.1259
   MetaNetX MNXR68647

62. Phosphatidylglycerol synthase (n-C12:0), EC 2.7.8.5
   CDP-1,2-didodecanoylglycerol + Glycerol 3-phosphate -> CMP + proton + Phosphatidylglycerophosphate (didodecanoyl, n-C12:0)  (cytoplasm)
   Genes: 525327.3.peg.1198
   MetaNetX MNXR69692

63. Lysophospholipase L1 (2-acylglycerophosphotidate, n-C12:0), EC 3.1.1.5
   1-acyl-sn-glycerol 3-phosphate(2-) + Water -> laurate + Glycerol 3-phosphate + proton  (cytoplasm)
   Genes: 525327.3.peg.1313
   MetaNetX MNXR3269

64. glycerol-3-phosphate acyltransferase (C14:0), EC 2.3.1.15
   Glycerol 3-phosphate + Myristoyl-ACP (n-C14:0ACP) -> 1-tetradecanoyl-sn-glycerol 3-phosphate + acyl carrier protein  (cytoplasm)
   Genes: 525327.3.peg.846 and 525327.3.peg.862
   MetaNetX MNXR69065

65. 1-tetradecanoyl-sn-glycerol 3-phosphate O-acyltransferase (n-C14:0), EC 2.3.1.51
   1-tetradecanoyl-sn-glycerol 3-phosphate + Myristoyl-ACP (n-C14:0ACP) -> acyl carrier protein + 1,2-ditetradecanoyl-sn-glycerol 3-phosphate  (cytoplasm)
   Genes: 525327.3.peg.1248
   MetaNetX MNXR81582

66. Lysophospholipase L1 (2-acylglycerophosphotidate, n-C14:0), EC 3.1.1.5
   1-tetradecanoyl-sn-glycerol 3-phosphate + Water -> Glycerol 3-phosphate + proton + tetradecanoate (n-C14:0)  (cytoplasm)
   Genes: 525327.3.peg.1313
   MetaNetX MNXR3270

67. glycerol-3-phosphate acyltransferase (C14:1), EC 2.3.1.15
   Glycerol 3-phosphate + cis-tetradec-7-enoyl-[acyl-carrier protein] (n-C14:1) -> 1-tetradec-7-enoyl-sn-glycerol 3-phosphate + acyl carrier protein  (cytoplasm)
   Genes: 525327.3.peg.846 and 525327.3.peg.862
   MetaNetX MNXR69066

68. 1-tetradec-7-enoyl-sn-glycerol 3-phosphate O-acyltransferase (n-C14:1), EC 2.3.1.51
   1-tetradec-7-enoyl-sn-glycerol 3-phosphate + cis-tetradec-7-enoyl-[acyl-carrier protein] (n-C14:1) -> acyl carrier protein + 1,2-ditetradec-7-enoyl-sn-glycerol 3-phosphate  (cytoplasm)
   Genes: 525327.3.peg.1248
   MetaNetX MNXR68313

69. CDP-diacylglycerol synthetase (n-C14:1), EC 2.7.7.41
   CTP + proton + 1,2-ditetradec-7-enoyl-sn-glycerol 3-phosphate -> CDP-1,2-ditetradec-7-enoylglycerol + Diphosphate  (cytoplasm)
   Genes: 525327.3.peg.1259
   MetaNetX MNXR68649

Subsystem: Glycerophospholipid metabolism